# LOC104104060 targets

Organism: Nicotiana tomentosiformis
Source: PlantRegMap

Genes with the motif in their promoter (756):
LOC104119558, LOC104113812, LOC104109874, LOC104094802, LOC104104841, LOC104092628, LOC104090972, LOC104091186, LOC104121143, LOC104118969, LOC104119729, LOC104117774, LOC104101831, LOC104085366, LOC104093036, LOC104113234, LOC104095535, LOC104114526, LOC104095513, LOC104112194, LOC104101907, LOC104087847, LOC104100464, LOC104084543, LOC104100880,
LOC104117414, LOC104109100, LOC104105618, LOC104109435, LOC104096894, LOC104094302, LOC104084804, LOC104111610, LOC104091690, LOC104116454, LOC104108647, LOC104120346, LOC104096018, LOC104114780, LOC104113842, LOC104106574, LOC104104318, LOC104084599, LOC104089783, LOC104098145, LOC104117754, LOC104115707, LOC104087470, LOC104102443, LOC104118079,
LOC104098784, LOC104117579, LOC104099940, LOC104114540, LOC104089252, LOC104120437, LOC104089702, LOC104090043, LOC104116961, LOC104111888, LOC104109840, LOC104095867, LOC104117123, LOC104086139, LOC104108565, LOC104093382, LOC104085966, LOC104110264, LOC104111034, LOC104101459, LOC104101035, LOC104112321, LOC104110663, LOC104102194, LOC104098601,
LOC104093318, LOC104111026, LOC104090364, LOC104095673, LOC104121153, LOC104091673, LOC104116453, LOC104115101, LOC104117467, LOC104110589, LOC104089880, LOC104111738, LOC104111587, LOC104094991, LOC104092177, LOC104120312, LOC104110712, LOC104114120, LOC104089993, LOC104113424, LOC104098112, LOC104118740, LOC104112061, LOC104114861, LOC104105867,
LOC104110982, LOC104114105, LOC104115186, LOC104112889, LOC104109515, LOC104121672, LOC104103550, LOC104104168, LOC104120375, LOC104097515, LOC104119538, LOC104121051, LOC104087625, LOC104117199, LOC104105247, LOC104098149, TRNAK-UUU, LOC104098678, LOC104106861, LOC104121480, LOC104106104, LOC104104047, LOC104087938, LOC104089635, LOC104097211,
LOC104094846, LOC104084857, LOC104104611, LOC104088493, LOC104107639, LOC104116328, LOC104121391, LOC104104139, LOC104095283, LOC104087983, LOC104104781, LOC104090712, LOC104088036, LOC104116086, LOC104097661, LOC104112662, LOC104088997, LOC104090759, LOC104096668, LOC104101155, LOC104103549, LOC104112557, LOC104089626, LOC104119488, LOC104115795,
LOC104107080, LOC104108368, LOC104090107, LOC104118303, TRNAI-AAU, LOC104102126, LOC104111870, TRNAC-GCA, LOC104095298, LOC104098990, LOC104090590, LOC104090778, LOC104115040, LOC104098318, LOC104119275, LOC104100524, LOC104094484, LOC104104083, LOC104109451, LOC104097786, LOC104105780, LOC104115458, LOC104100438, LOC104102695, LOC104104138,
LOC104087574, LOC104107508, LOC104092557, LOC104093435, trnV, LOC104101355, LOC104108718, LOC104119933, LOC104088229, LOC104104060, LOC104107836, LOC104097750, LOC104105158, LOC104102026, LOC104085755, LOC104107296, LOC104096281, LOC104114785, LOC104104608, LOC104085513, LOC104107670, LOC104090697, LOC104113218, LOC104094335, LOC104113681,
LOC104088812, LOC104109458, LOC104116928, LOC104111164, LOC104099488, LOC104114279, LOC104112609, LOC104119897, LOC104093746, LOC104097377, LOC104119414, LOC104106033, LOC104100142, LOC104111594, LOC104086036, LOC104091676, LOC104121226, LOC104093772, LOC104100679, LOC104102498, LOC104090011, LOC104108900, LOC104120316, TRNAG-CCC, LOC104100606,
LOC104086083, TRNAR-ACG, LOC104098131, LOC104110228, LOC104121275, LOC104097631, LOC104108459, LOC104109860, LOC104105844, LOC104088887, LOC104110949, LOC104104617, LOC104103864, TRNAR-CCG, LOC104096575, LOC104095079, LOC104101521, LOC104092513, LOC104089108, LOC104088646, LOC104100639, LOC104101379, LOC104095318, LOC104091773, LOC104090024,
LOC104121000, LOC104103405, LOC104113658, LOC104120293, LOC104107245, LOC104101131, LOC104099544, LOC104118571, TRNAR-UCG, LOC104093172, LOC104099304, LOC104105361, LOC104087374, LOC104117130, LOC104097074, LOC104088249, LOC104098441, LOC104102775, LOC104110180, LOC104110467, LOC104114406, LOC104121608, LOC104096146, LOC104093791, LOC104088749,
LOC104110216, LOC104093026, LOC104116018, LOC104089456, LOC104109197, LOC104090155, LOC104105760, LOC104109333, LOC104105103, LOC104110095, LOC104120973, LOC104102855, LOC104093972, LOC104102753, LOC104119518, LOC104091055, LOC104113953, LOC104084966, LOC104093636, LOC104113571, LOC104092946, LOC104120324, LOC104087467, LOC104104530, LOC104103151,
LOC104108868, LOC104097748, LOC104097676, LOC104111351, LOC104090173, LOC104104119, LOC104097638, LOC104104479, LOC104113164, LOC104111725, LOC104107938, LOC104099725, LOC104088265, LOC104099611, LOC104104260, LOC104113120, LOC104099214, LOC104096494, LOC104110998, LOC104107056, LOC104105443, LOC104102119, LOC104116579, LOC104118846, LOC104106019,
LOC104097528, LOC104087224, LOC104087406, LOC104114471, LOC104104834, LOC104088553, LOC104106464, LOC104115387, LOC104106531, LOC104111378, LOC104100922, LOC104106139, LOC104096706, LOC104118688, LOC104084794, LOC104087142, LOC104089798, TRNAL-UAA, LOC104108397, LOC104107254, LOC104101177, LOC104089183, LOC104089791, LOC104121267, LOC104089546,
LOC104088541, LOC104108389, LOC104087771, LOC104111611, LOC104111670, LOC104101733, LOC104120208, LOC104111856, LOC104089190, LOC104103529, LOC104089872, LOC104092943, LOC104096407, LOC104111140, LOC104102583, LOC104118404, LOC104113092, LOC104107055, LOC104097720, LOC104091588, LOC104099040, LOC104115526, trnM, LOC104114353, LOC104105833,
LOC104097396, LOC104103872, LOC104100556, LOC104091382, LOC104090612, LOC104091500, LOC104121509, LOC104110709, LOC104103863, LOC104097355, LOC104112017, LOC104086695, LOC104093261, LOC104115674, LOC104120512, LOC104096481, LOC104117274, LOC104089119, LOC104112218, LOC104105062, LOC104092763, LOC104108629, LOC104088492, LOC104115441, LOC104085637,
LOC104106843, LOC104104204, LOC104104503, LOC104111283, LOC104111261, LOC104098339, LOC104110957, LOC104084850, LOC104104723, LOC104106216, LOC104118117, LOC104094193, LOC104108145, LOC104113543, LOC104085667, LOC104092242, LOC104101787, LOC104115215, LOC104095872, LOC104114168, LOC104103112, LOC104091766, LOC104103215, LOC104098945, LOC104108890,
LOC104097667, LOC104115779, LOC104089854, LOC104092874, LOC104120192, LOC104115432, LOC104094894, LOC104109369, LOC104102344, LOC104116524, LOC104121149, LOC104087590, TRNAW-CCA, LOC104118393, LOC104085256, LOC104089632, LOC104106610, LOC104087909, LOC104104941, LOC104102672, LOC104116721, LOC104089039, LOC104102365, LOC104104690, LOC104099475,
LOC104092627, LOC104117234, LOC104114114, LOC104085759, LOC104111241, LOC104093700, LOC104086046, LOC104100117, LOC104105014, LOC104100247, LOC104098194, LOC104105588, LOC104104288, LOC104086289, LOC104109707, LOC104102657, LOC104107348, LOC104120732, LOC104092892, LOC104119499, LOC104105876, LOC104090863, LOC104088915, LOC104089451, LOC104096326,
LOC104118174, LOC104110124, LOC104115635, LOC104101333, LOC104104792, LOC104094707, LOC104107550, LOC104116211, LOC104120558, LOC104091549, LOC104116577, LOC104094038, LOC104119678, LOC104114124, LOC104093192, LOC104103048, LOC104108031, LOC104120094, LOC104099187, LOC104117552, LOC104114876, LOC104110296, LOC104118938, LOC104101329, LOC104092654,
LOC104090012, LOC104101312, trnR, LOC104090393, LOC104087598, LOC104121103, LOC104118726, LOC104106047, TRNAC-ACA, LOC104092373, LOC104110306, LOC104110647, LOC104109303, LOC104096288, LOC104100997, LOC104109058, LOC104110646, LOC104094111, LOC104106624, LOC104099592, LOC104091792, LOC104120472, LOC104096096, LOC104089903, LOC104114437,
LOC104101682, LOC104093626, LOC104110468, LOC104109205, LOC104103298, LOC104093735, LOC104111284, LOC104101889, LOC104085042, LOC104091026, LOC104098003, LOC104117558, LOC104101510, LOC104114671, LOC104105745, LOC104111288, LOC104098719, LOC104116036, LOC104093022, LOC104091362, LOC104093835, LOC104120107, LOC104107903, LOC104084560, LOC104101553,
LOC104094165, LOC104114382, LOC104093910, LOC104107617, LOC104102901, TRNAM-CAU, LOC104096100, LOC104108324, LOC104094085, LOC104096784, LOC104108810, LOC104104129, LOC104097289, LOC104097613, LOC104099347, LOC104111359, LOC104085491, LOC104117562, LOC104091754, LOC104092820, LOC104093958, LOC104105762, LOC104111199, LOC104084515, LOC104094392,
LOC104085088, LOC104112048, LOC104090184, LOC104086488, LOC104109967, LOC104119958, LOC104093585, LOC104114425, LOC104112119, LOC104113043, LOC104097859, LOC104105955, LOC104089565, LOC104108888, LOC104097777, LOC104096688, LOC104111424, LOC104105903, LOC104100837, LOC104109311, LOC104105965, LOC104114078, LOC104118392, LOC104110606, LOC104090214,
LOC104099463, LOC104095016, LOC104094221, LOC104094649, LOC104121643, LOC104091717, LOC104090179, LOC104099863, LOC104115807, LOC104109928, LOC104096647, LOC104109231, LOC104092672, LOC104118867, LOC104089060, LOC104095766, LOC104113624, LOC104102088, LOC104085564, LOC104097299, LOC104089572, LOC104116996, LOC104101213, LOC104096995, LOC104091112,
LOC104113223, LOC104114898, LOC104121416, LOC104102554, LOC104092502, LOC104120358, LOC104118248, LOC104085846, LOC104088329, LOC104104070, LOC104105102, LOC104099992, LOC104094223, LOC104114041, LOC104100523, LOC104111068, LOC104084778, LOC104107060, LOC104091649, LOC104097571, LOC104102354, LOC104102500, LOC104086309, LOC104108675, LOC104100076,
LOC104092259, LOC104095204, LOC104092532, LOC104118834, LOC104117803, LOC104098658, LOC104085802, LOC104114048, LOC104113523, LOC104101542, LOC104100297, LOC104108377, LOC104098021, LOC104102271, LOC104108918, LOC104116889, LOC104113475, LOC104096117, LOC104113473, LOC104100154, LOC104092099, LOC104115336, LOC104113796, LOC104091860, LOC104116077,
LOC104112838, LOC104107171, LOC104084485, LOC104121188, LOC104111533, LOC104106220, LOC104086176, LOC104100159, LOC104120987, LOC104112438, LOC104084548, LOC104091102, LOC104110649, LOC104086609, LOC104111436, LOC104118382, LOC104085904, LOC104087268, LOC104112905, LOC104096643, LOC104101047, LOC104104757, LOC104087763, LOC104092158, LOC104095837,
LOC104110861, LOC104118627, LOC104097587, LOC104102616, LOC104114681, LOC104111750, LOC104109669, LOC104107571, LOC104095680, LOC104091331, LOC104112503, LOC104107980, LOC104101242, LOC104120872, LOC104100480, LOC104106322, LOC104084500, LOC104086060, LOC104088801, LOC104104659, LOC104086568, LOC104094098, LOC104108559, LOC104094028, LOC104115702,
LOC104121102, LOC104086494, LOC104104927, LOC104116732, LOC104098999, LOC104086453, LOC104099430, LOC104084758, LOC104093392, LOC104094408, LOC104108367, LOC104099410, LOC104091838, LOC104087175, LOC104089089, LOC104102097, LOC104086093, LOC104094033, LOC104121057, LOC104104872, LOC104089090, LOC104120549, LOC104096212, LOC104094508, LOC104111834,
LOC104109012, LOC104097451, LOC104112556, LOC104095645, LOC104087955, LOC104112728
